UMP biosynthesis via de novo pathway in [Clostridium] methylpentosum DSM 5476

Class: Pyrimidine metabolism. Proteins placed by automatic annotation (unreviewed entries).

Sub-pathway: (S)-dihydroorotate from bicarbonate
Step 1 of 3: carbamoyl-phosphate synthase (glutamine-hydrolyzing) (EC 6.3.5.5); glutaminase (EC 3.5.1.2). Genes: carA (CLOSTMETH_01544, C0ECH3)
  hydrogencarbonate + L-glutamine + 2 ATP + H2O = carbamoyl phosphate + L-glutamate + 2 ADP + phosphate + 2 H(+) [RHEA:18633]
  L-glutamine + H2O = L-glutamate + NH4(+) [RHEA:15889]
Step 1 of 3: carbamoyl-phosphate synthase (glutamine-hydrolyzing) (EC 6.3.5.5); carbamoyl-phosphate synthase (ammonia) (EC 6.3.4.16). Genes: carB (CLOSTMETH_01545, C0ECH4)
  hydrogencarbonate + L-glutamine + 2 ATP + H2O = carbamoyl phosphate + L-glutamate + 2 ADP + phosphate + 2 H(+) [RHEA:18633]
  hydrogencarbonate + NH4(+) + 2 ATP = carbamoyl phosphate + 2 ADP + phosphate + 2 H(+) [RHEA:18029]
Step 2 of 3: aspartate carbamoyltransferase (EC 2.1.3.2). Genes: pyrB (CLOSTMETH_03075, C0EGT1)
  carbamoyl phosphate + L-aspartate = N-carbamoyl-L-aspartate + phosphate + H(+) [RHEA:20013]
Step 3 of 3: dihydroorotase (EC 3.5.2.3). Genes: pyrC (CLOSTMETH_01542, C0ECH1)
  (S)-dihydroorotate + H2O = N-carbamoyl-L-aspartate + H(+) [RHEA:24296]

Sub-pathway: orotate from (S)-dihydroorotate (NAD(+) route)
Step 1 of 1: dihydroorotate dehydrogenase (NAD(+)) (EC 1.3.1.14). Genes: pyrD (CLOSTMETH_01547, C0ECH6)
  (S)-dihydroorotate + NAD(+) = orotate + NADH + H(+) [RHEA:13513]
  (S)-dihydroorotate + A = orotate + AH2 [RHEA:18073]

Sub-pathway: UMP from orotate
Step 1 of 2: orotate phosphoribosyltransferase (EC 2.4.2.10). Genes: pyrE (CLOSTMETH_03160, C0EH15)
  orotidine 5'-phosphate + diphosphate = orotate + 5-phospho-alpha-D-ribose 1-diphosphate [RHEA:10380]
Step 2 of 2: orotidine-5'-phosphate decarboxylase (EC 4.1.1.23). Genes: pyrF (CLOSTMETH_01543, C0ECH2)
  orotidine 5'-phosphate + H(+) = UMP + CO2 [RHEA:11596]

Not placed at a step:
Other members. Genes: pyrK (CLOSTMETH_01546, C0ECH5)
